LOC105060907 targets
Elaeis guineensis, PlantRegMap

Product: bZIP transcription factor 46
Method: promoter scan with the factor's binding motif, no further support

Genes with the motif in their promoter (1275):
LOC105031933, LOC105031986, LOC105032032, LOC105032050, LOC105032057, LOC105032081, LOC105032107, LOC105032115, LOC105032142, LOC105032151, LOC105032164, LOC105032257, LOC105032261, LOC105032271, LOC105032334, LOC105032361, LOC105032381, LOC105032389, LOC105032432, LOC105032435, LOC105032449, LOC105032456, LOC105032565, LOC105032634, LOC105032646,
LOC105032653, LOC105032660, LOC105032696, LOC105032735, LOC105032749, LOC105032760, LOC105032798, LOC105032858, LOC105032859, LOC105032927, LOC105032996, LOC105033020, LOC105033023, LOC105033047, LOC105033056, LOC105033071, LOC105033117, LOC105033120, LOC105033143, LOC105033164, LOC105033166, LOC105033168, LOC105033246, LOC105033267, LOC105033325,
LOC105033347, LOC105033392, LOC105033466, LOC105033468, LOC105033474, LOC105033515, LOC105033522, LOC105033524, LOC105033543, LOC105033561, LOC105033597, LOC105033628, LOC105033629, LOC105033640, LOC105033669, LOC105033673, LOC105033702, LOC105033703, LOC105033717, LOC105033769, LOC105033786, LOC105033836, LOC105033838, LOC105033840, LOC105033868,
LOC105033878, LOC105033956, LOC105033981, LOC105034012, LOC105034084, LOC105034093, LOC105034105, LOC105034111, LOC105034140, LOC105034171, LOC105034264, LOC105034274, LOC105034297, LOC105034303, LOC105034323, LOC105034330, LOC105034334, LOC105034336, LOC105034364, LOC105034405, LOC105034433, LOC105034440, LOC105034489, LOC105034493, LOC105034608,
LOC105034612, LOC105034669, LOC105034676, LOC105034687, LOC105034765, LOC105034807, LOC105034896, LOC105034900, LOC105034901, LOC105034931, LOC105034935, LOC105034946, LOC105034966, LOC105034983, LOC105035027, LOC105035102, LOC105035104, LOC105035122, LOC105035125, LOC105035138, LOC105035142, LOC105035176, LOC105035186, LOC105035213, LOC105035254,
LOC105035276, LOC105035284, LOC105035302, LOC105035304, LOC105035349, LOC105035350, LOC105035354, LOC105035429, LOC105035437, LOC105035449, LOC105035467, LOC105035473, LOC105035475, LOC105035481, LOC105035492, LOC105035500, LOC105035669, LOC105035702, LOC105035834, LOC105035853, LOC105035858, LOC105035881, LOC105035907, LOC105036083, LOC105036130,
LOC105036143, LOC105036240, LOC105036316, LOC105036333, LOC105036346, LOC105036392, LOC105036673, LOC105036710, LOC105036760, LOC105036795, LOC105036961, LOC105036973, LOC105036995, LOC105037051, LOC105037085, LOC105037120, LOC105037218, LOC105037221, LOC105037272, LOC105037282, LOC105037302, LOC105037303, LOC105037305, LOC105037313, LOC105037368,
LOC105037381, LOC105037452, LOC105037545, LOC105037566, LOC105037628, LOC105037717, LOC105037719, LOC105037779, LOC105037930, LOC105037941, LOC105037943, LOC105037975, LOC105038009, LOC105038071, LOC105038092, LOC105038099, LOC105038101, LOC105038113, LOC105038120, LOC105038138, LOC105038154, LOC105038174, LOC105038209, LOC105038234, LOC105038271,
LOC105038276, LOC105038286, LOC105038310, LOC105038317, LOC105038321, LOC105038328, LOC105038349, LOC105038355, LOC105038395, LOC105038415, LOC105038424, LOC105038434, LOC105038497, LOC105038573, LOC105038612, LOC105038671, LOC105038674, LOC105038678, LOC105038746, LOC105038748, LOC105038752, LOC105038764, LOC105038769, LOC105038777, LOC105038791,
LOC105038799, LOC105038800, LOC105038806, LOC105038833, LOC105038919, LOC105038946, LOC105038960, LOC105038965, LOC105039003, LOC105039006, LOC105039013, LOC105039016, LOC105039022, LOC105039037, LOC105039064, LOC105039072, LOC105039091, LOC105039113, LOC105039123, LOC105039125, LOC105039132, LOC105039135, LOC105039170, LOC105039185, LOC105039186,
LOC105039187, LOC105039193, LOC105039201, LOC105039223, LOC105039266, LOC105039269, LOC105039270, LOC105039306, LOC105039311, LOC105039332, LOC105039361, LOC105039410, LOC105039414, LOC105039415, LOC105039463, LOC105039543, LOC105039556, LOC105039561, LOC105039563, LOC105039592, LOC105039614, LOC105039615, LOC105039682, LOC105039689, LOC105039690,
LOC105039691, LOC105039703, LOC105039741, LOC105039793, LOC105039835, LOC105039857, LOC105039889, LOC105039897, LOC105039919, LOC105039922, LOC105039972, LOC105040041, LOC105040176, LOC105040178, LOC105040206, LOC105040207, LOC105040211, LOC105040275, LOC105040278, LOC105040291, LOC105040368, LOC105040382, LOC105040386, LOC105040387, LOC105040403,
LOC105040411, LOC105040424, LOC105040448, LOC105040451, LOC105040484, LOC105040496, LOC105040519, LOC105040536, LOC105040539, LOC105040554, LOC105040563, LOC105040609, LOC105040623, LOC105040631, LOC105040723, LOC105040766, LOC105040920, LOC105040922, LOC105040940, LOC105040945, LOC105040995, LOC105041028, LOC105041030, LOC105041037, LOC105041047,
LOC105041078, LOC105041083, LOC105041085, LOC105041086, LOC105041104, LOC105041122, LOC105041160, LOC105041166, LOC105041168, LOC105041180, LOC105041203, LOC105041229, LOC105041230, LOC105041236, LOC105041261, LOC105041265, LOC105041362, LOC105041365, LOC105041392, LOC105041423, LOC105041424, LOC105041438, LOC105041473, LOC105041491, LOC105041519,
LOC105041555, LOC105041587, LOC105041607, LOC105041621, LOC105041622, LOC105041623, LOC105041629, LOC105041633, LOC105041641, LOC105041675, LOC105041678, LOC105041691, LOC105041696, LOC105041720, LOC105041728, LOC105041772, LOC105041773, LOC105041781, LOC105041808, LOC105041816, LOC105041819, LOC105041828, LOC105041848, LOC105041902, LOC105041953,
LOC105041987, LOC105042007, LOC105042012, LOC105042015, LOC105042031, LOC105042038, LOC105042039, LOC105042041, LOC105042081, LOC105042098, LOC105042100, LOC105042146, LOC105042148, LOC105042156, LOC105042164, LOC105042187, LOC105042201, LOC105042203, LOC105042207, LOC105042256, LOC105042264, LOC105042267, LOC105042323, LOC105042328, LOC105042343,
LOC105042369, LOC105042383, LOC105042421, LOC105042432, LOC105042468, LOC105042500, LOC105042509, LOC105042538, LOC105042568, LOC105042581, LOC105042636, LOC105042638, LOC105042652, LOC105042663, LOC105042670, LOC105042671, LOC105042722, LOC105042724, LOC105042733, LOC105042750, LOC105042756, LOC105042768, LOC105042796, LOC105042802, LOC105042831,
LOC105042849, LOC105042897, LOC105042908, LOC105042911, LOC105042917, LOC105042975, LOC105042993, LOC105043002, LOC105043050, LOC105043058, LOC105043071, LOC105043083, LOC105043122, LOC105043132, LOC105043133, LOC105043156, LOC105043157, LOC105043180, LOC105043239, LOC105043252, LOC105043269, LOC105043274, LOC105043284, LOC105043308, LOC105043331,
LOC105043339, LOC105043381, LOC105043385, LOC105043427, LOC105043443, LOC105043472, LOC105043502, LOC105043503, LOC105043516, LOC105043570, LOC105043601, LOC105043618, LOC105043623, LOC105043721, LOC105043726, LOC105043752, LOC105043795, LOC105043842, LOC105043847, LOC105043957, LOC105043959, LOC105043961, LOC105043976, LOC105043982, LOC105044027,
LOC105044029, LOC105044053, LOC105044072, LOC105044078, LOC105044141, LOC105044142, LOC105044178, LOC105044208, LOC105044252, LOC105044286, LOC105044287, LOC105044312, LOC105044355, LOC105044356, LOC105044358, LOC105044359, LOC105044366, LOC105044389, LOC105044429, LOC105044436, LOC105044446, LOC105044450, LOC105044460, LOC105044478, LOC105044514,
LOC105044520, LOC105044521, LOC105044523, LOC105044544, LOC105044553, LOC105044569, LOC105044604, LOC105044619, LOC105044626, LOC105044635, LOC105044645, LOC105044646, LOC105044654, LOC105044694, LOC105044791, LOC105044810, LOC105044824, LOC105044854, LOC105044880, LOC105044903, LOC105044904, LOC105044939, LOC105044945, LOC105044962, LOC105044968,
LOC105045000, LOC105045014, LOC105045029, LOC105045031, LOC105045049, LOC105045095, LOC105045132, LOC105045137, LOC105045152, LOC105045181, LOC105045215, LOC105045252, LOC105045260, LOC105045269, LOC105045283, LOC105045311, LOC105045324, LOC105045373, LOC105045453, LOC105045462, LOC105045468, LOC105045473, LOC105045496, LOC105045502, LOC105045519,
LOC105045530, LOC105045545, LOC105045595, LOC105045628, LOC105045670, LOC105045675, LOC105045692, LOC105045699, LOC105045752, LOC105045773, LOC105045776, LOC105045784, LOC105045792, LOC105045798, LOC105045822, LOC105045839, LOC105045901, LOC105045959, LOC105045963, LOC105045964, LOC105045972, LOC105045984, LOC105045988, LOC105045989, LOC105045994,
LOC105046044, LOC105046073, LOC105046082, LOC105046105, LOC105046108, LOC105046142, LOC105046236, LOC105046260, LOC105046313, LOC105046337, LOC105046424, LOC105046433, LOC105046434, LOC105046436, LOC105046508, LOC105046509, LOC105046511, LOC105046528, LOC105046530, LOC105046531, LOC105046575, LOC105046609, LOC105046613, LOC105046661, LOC105046666,
LOC105046686, LOC105046700, LOC105046701, LOC105046717, LOC105046730, LOC105046839, LOC105046855, LOC105046863, LOC105046893, LOC105046935, LOC105046971, LOC105047002, LOC105047004, LOC105047050, LOC105047072, LOC105047135, LOC105047161, LOC105047169, LOC105047197, LOC105047221, LOC105047228, LOC105047245, LOC105047251, LOC105047265, LOC105047272,
LOC105047281, LOC105047288, LOC105047290, LOC105047376, LOC105047385, LOC105047410, LOC105047420, LOC105047459, LOC105047477, LOC105047480, LOC105047494, LOC105047524, LOC105047530, LOC105047533, LOC105047534, LOC105047538, LOC105047544, LOC105047555, LOC105047569, LOC105047622, LOC105047654, LOC105047657, LOC105047700, LOC105047709, LOC105047753,
LOC105047758, LOC105047778, LOC105047848, LOC105047863, LOC105047875, LOC105047884, LOC105047885, LOC105047893, LOC105047908, LOC105047922, LOC105047945, LOC105047953, LOC105047984, LOC105047988, LOC105048005, LOC105048006, LOC105048075, LOC105048088, LOC105048089, LOC105048121, LOC105048125, LOC105048159, LOC105048207, LOC105048233, LOC105048274,
LOC105048311, LOC105048329, LOC105048365, LOC105048371, LOC105048374, LOC105048386, LOC105048418, LOC105048419, LOC105048429, LOC105048459, LOC105048501, LOC105048513, LOC105048527, LOC105048544, LOC105048575, LOC105048608, LOC105048618, LOC105048622, LOC105048652, LOC105048670, LOC105048693, LOC105048715, LOC105048725, LOC105048795, LOC105048828,
LOC105048841, LOC105048883, LOC105048969, LOC105048981, LOC105048987, LOC105049028, LOC105049059, LOC105049061, LOC105049068, LOC105049072, LOC105049197, LOC105049238, LOC105049278, LOC105049283, LOC105049284, LOC105049292, LOC105049306, LOC105049344, LOC105049373, LOC105049421, LOC105049425, LOC105049464, LOC105049467, LOC105049545, LOC105049567,
LOC105049629, LOC105049636, LOC105049657, LOC105049700, LOC105049720, LOC105049777, LOC105049789, LOC105049793, LOC105049835, LOC105049856, LOC105049866, LOC105049868, LOC105049878, LOC105049889, LOC105049933, LOC105049935, LOC105049938, LOC105049971, LOC105049988, LOC105050010, LOC105050036, LOC105050044, LOC105050088, LOC105050112, LOC105050135,
LOC105050152, LOC105050201, LOC105050203, LOC105050223, LOC105050231, LOC105050302, LOC105050316, LOC105050331, LOC105050338, LOC105050370, LOC105050379, LOC105050399, LOC105050415, LOC105050426, LOC105050431, LOC105050482, LOC105050490, LOC105050538, LOC105050547, LOC105050572, LOC105050625, LOC105050652, LOC105050694, LOC105050695, LOC105050697,
LOC105050712, LOC105050714, LOC105050739, LOC105050748, LOC105050762, LOC105050774, LOC105050784, LOC105050788, LOC105050806, LOC105050807, LOC105050811, LOC105050816, LOC105050838, LOC105050854, LOC105050871, LOC105050915, LOC105050935, LOC105050962, LOC105050969, LOC105050980, LOC105050987, LOC105050994, LOC105050996, LOC105051006, LOC105051010,
LOC105051042, LOC105051093, LOC105051104, LOC105051189, LOC105051193, LOC105051244, LOC105051274, LOC105051299, LOC105051308, LOC105051313, LOC105051324, LOC105051338, LOC105051341, LOC105051365, LOC105051366, LOC105051388, LOC105051390, LOC105051400, LOC105051441, LOC105051500, LOC105051539, LOC105051562, LOC105051603, LOC105051628, LOC105051664,
LOC105051679, LOC105051711, LOC105051717, LOC105051733, LOC105051740, LOC105051745, LOC105051748, LOC105051751, LOC105051770, LOC105051786, LOC105051787, LOC105051814, LOC105051822, LOC105051828, LOC105051854, LOC105051924, LOC105051925, LOC105051937, LOC105051945, LOC105051946, LOC105051961, LOC105051969, LOC105051981, LOC105052000, LOC105052022,
LOC105052042, LOC105052055, LOC105052062, LOC105052066, LOC105052069, LOC105052070, LOC105052102, LOC105052170, LOC105052179, LOC105052202, LOC105052209, LOC105052257, LOC105052300, LOC105052302, LOC105052312, LOC105052345, LOC105052408, LOC105052426, LOC105052428, LOC105052438, LOC105052445, LOC105052459, LOC105052509, LOC105052510, LOC105052522,
LOC105052523, LOC105052556, LOC105052562, LOC105052577, LOC105052598, LOC105052606, LOC105052673, LOC105052683, LOC105052685, LOC105052744, LOC105052750, LOC105052754, LOC105052771, LOC105052784, LOC105052815, LOC105052857, LOC105052865, LOC105052946, LOC105052963, LOC105052991, LOC105053033, LOC105053048, LOC105053054, LOC105053061, LOC105053074,
LOC105053077, LOC105053100, LOC105053110, LOC105053116, LOC105053121, LOC105053145, LOC105053182, LOC105053186, LOC105053188, LOC105053200, LOC105053204, LOC105053208, LOC105053267, LOC105053303, LOC105053318, LOC105053377, LOC105053393, LOC105053406, LOC105053407, LOC105053451, LOC105053494, LOC105053561, LOC105053590, LOC105053606, LOC105053612,
LOC105053623, LOC105053631, LOC105053669, LOC105053698, LOC105053720, LOC105053752, LOC105053757, LOC105053778, LOC105053794, LOC105053805, LOC105053813, LOC105053816, LOC105053830, LOC105053853, LOC105053861, LOC105053940, LOC105053948, LOC105053962, LOC105054006, LOC105054087, LOC105054089, LOC105054090, LOC105054115, LOC105054119, LOC105054133,
LOC105054145, LOC105054151, LOC105054280, LOC105054376, LOC105054398, LOC105054402, LOC105054430, LOC105054479, LOC105054512, LOC105054532, LOC105054583, LOC105054585, LOC105054594, LOC105054595, LOC105054599, LOC105054636, LOC105054643, LOC105054653, LOC105054670, LOC105054727, LOC105054730, LOC105054746, LOC105054768, LOC105054779, LOC105054780,
LOC105054790, LOC105054819, LOC105054852, LOC105054863, LOC105054927, LOC105054928, LOC105054960, LOC105054977, LOC105054982, LOC105055003, LOC105055029, LOC105055030, LOC105055032, LOC105055050, LOC105055053, LOC105055055, LOC105055063, LOC105055071, LOC105055084, LOC105055143, LOC105055237, LOC105055256, LOC105055269, LOC105055276, LOC105055298,
LOC105055339, LOC105055340, LOC105055359, LOC105055417, LOC105055432, LOC105055438, LOC105055445, LOC105055490, LOC105055497, LOC105055541, LOC105055562, LOC105055563, LOC105055580, LOC105055604, LOC105055621, LOC105055624, LOC105055626, LOC105055669, LOC105055677, LOC105055681, LOC105055693, LOC105055702, LOC105055750, LOC105055755, LOC105055764,
LOC105055785, LOC105055794, LOC105055798, LOC105055804, LOC105055860, LOC105055918, LOC105055925, LOC105055926, LOC105055944, LOC105055976, LOC105056026, LOC105056055, LOC105056057, LOC105056090, LOC105056115, LOC105056120, LOC105056122, LOC105056158, LOC105056217, LOC105056243, LOC105056245, LOC105056257, LOC105056320, LOC105056326, LOC105056337,
LOC105056338, LOC105056345, LOC105056346, LOC105056347, LOC105056377, LOC105056382, LOC105056430, LOC105056432, LOC105056471, LOC105056516, LOC105056519, LOC105056532, LOC105056574, LOC105056583, LOC105056630, LOC105056650, LOC105056674, LOC105056694, LOC105056707, LOC105056709, LOC105056712, LOC105056716, LOC105056822, LOC105056886, LOC105056890,
LOC105056892, LOC105056928, LOC105056929, LOC105056942, LOC105056944, LOC105056964, LOC105056970, LOC105056974, LOC105056984, LOC105057013, LOC105057020, LOC105057033, LOC105057046, LOC105057048, LOC105057053, LOC105057063, LOC105057073, LOC105057091, LOC105057094, LOC105057132, LOC105057159, LOC105057160, LOC105057168, LOC105057194, LOC105057196,
LOC105057202, LOC105057217, LOC105057243, LOC105057257, LOC105057287, LOC105057297, LOC105057311, LOC105057352, LOC105057394, LOC105057398, LOC105057407, LOC105057414, LOC105057429, LOC105057485, LOC105057487, LOC105057502, LOC105057508, LOC105057514, LOC105057519, LOC105057541, LOC105057585, LOC105057647, LOC105057693, LOC105057698, LOC105057705,
LOC105057761, LOC105057834, LOC105057855, LOC105057886, LOC105057896, LOC105057913, LOC105057925, LOC105058089, LOC105058091, LOC105058102, LOC105058112, LOC105058135, LOC105058168, LOC105058192, LOC105058197, LOC105058219, LOC105058235, LOC105058236, LOC105058245, LOC105058257, LOC105058317, LOC105058400, LOC105058404, LOC105058405, LOC105058419,
LOC105058439, LOC105058445, LOC105058517, LOC105058560, LOC105058577, LOC105058640, LOC105058644, LOC105058711, LOC105058752, LOC105058768, LOC105058769, LOC105058794, LOC105058845, LOC105058859, LOC105058862, LOC105058867, LOC105058870, LOC105058894, LOC105058991, LOC105058997, LOC105059048, LOC105059050, LOC105059052, LOC105059070, LOC105059077,
LOC105059089, LOC105059113, LOC105059117, LOC105059130, LOC105059148, LOC105059149, LOC105059287, LOC105059288, LOC105059306, LOC105059330, LOC105059331, LOC105059343, LOC105059452, LOC105059464, LOC105059497, LOC105059520, LOC105059538, LOC105059551, LOC105059552, LOC105059583, LOC105059590, LOC105059613, LOC105059616, LOC105059624, LOC105059626,
LOC105059656, LOC105059672, LOC105059676, LOC105059681, LOC105059695, LOC105059715, LOC105059722, LOC105059752, LOC105059803, LOC105059867, LOC105059887, LOC105059939, LOC105059942, LOC105059943, LOC105059948, LOC105059992, LOC105060007, LOC105060017, LOC105060058, LOC105060076, LOC105060079, LOC105060107, LOC105060133, LOC105060232, LOC105060273,
LOC105060278, LOC105060284, LOC105060286, LOC105060327, LOC105060373, LOC105060392, LOC105060393, LOC105060404, LOC105060415, LOC105060430, LOC105060448, LOC105060457, LOC105060483, LOC105060497, LOC105060505, LOC105060535, LOC105060542, LOC105060560, LOC105060587, LOC105060605, LOC105060614, LOC105060633, LOC105060666, LOC105060681, LOC105060707,
LOC105060714, LOC105060754, LOC105060819, LOC105060831, LOC105060853, LOC105060880, LOC105060902, LOC105060919, LOC105060963, LOC105060966, LOC105060981, LOC105060992, LOC105061021, LOC105061030, LOC105061038, LOC105061039, LOC105061087, LOC105061287, LOC105061453, LOC105061464, LOC105061512, TRNAE-UUC, TRNAK-UUU, TRNAT-AGU, TRNAT-UGU
